# Sesquiterpenoid and triterpenoid biosynthesis - Streptomyces flavofungini
KEGG pathway sfp00909
Organism: Streptomyces flavofungini (Prokaryotes > Bacteria > Actinomycetota > Streptomyces)
Projected from a reference pathway through KEGG orthologs, so not all of it need apply to this organism.
Class: Metabolism > Metabolism of terpenoids and polyketides

Sesquiterpenoids (C15 terpenoids) are a group of terpenoids consisting of three isoprene units. They are derive from farnesyl diphosphate (FPP) and can be cyclized to produce various skeletal structures. Sesquiterpenoid biosynthesis begins with the loss of diphosphate from FPP under the action of sesquiterpene synthesis enzymes, generating an allylic cation that is highly susceptible to intramolecular attacks. Cyclization of the farnesyl cation may take place onto either of the remaining double bonds with the result that 6-, 10-, or 11-membered rings may be formed. Many sesquiterpenoids have been isolated from plants, fungi, marine organisms, and Streptomyces species. This map shows a few examples of acyclic and cyclic sesquiterpenoids.

Reactions
  Squalene <=> Diploptene (R07322, EC 5.4.99.17). Catalysed by squalene-hopene/tetraprenyl-beta-curcumene cyclase: shc (QUY26_05730).
  Squalene => Diplopterol. Squalene + H2O <=> Diplopterol (R07323, EC 4.2.1.129). Catalysed by squalene-hopene/tetraprenyl-beta-curcumene cyclase: shc.
  Pentalenene => Pentalen-13-al. Pentalenene + 4 Reduced ferredoxin + 4 H+ + 2 Oxygen <=> Pentalen-13-al + 4 Oxidized ferredoxin + 3 H2O (R09814, EC 1.14.15.32). Catalysed by pentalenene oxygenase: QUY26_08865, QUY26_37035.
  trans,trans-Farnesyl diphosphate => (1E,4S,5E,7R)-Germacra-1(10),5-dien-11-ol. trans,trans-Farnesyl diphosphate + H2O <=> (1E,4S,5E,7R)-Germacra-1(10),5-dien-11-ol + Diphosphate (R07647, EC 4.2.3.22). Catalysed by germacradienol/geosmin synthase: QUY26_06250.
  (1E,4S,5E,7R)-Germacra-1(10),5-dien-11-ol => Geosmin. (1E,4S,5E,7R)-Germacra-1(10),5-dien-11-ol + H2O <=> Geosmin + Acetone (R09487, EC 4.1.99.16). Catalysed by germacradienol/geosmin synthase: QUY26_06250.
  trans,trans-Farnesyl diphosphate => (-)-Germacrene D. trans,trans-Farnesyl diphosphate <=> (-)-Germacrene D + Diphosphate (R07648, EC 4.2.3.75). Catalysed by germacradienol/geosmin synthase: QUY26_06250.
  trans,trans-Farnesyl diphosphate => (+)-epi-Isozizaene. trans,trans-Farnesyl diphosphate <=> (+)-epi-Isozizaene + Diphosphate (R07830, EC 4.2.3.37). Catalysed by epi-isozizaene synthase: QUY26_12500.
  (+)-epi-Isozizaene => (5S)-Albaflavenol. (+)-epi-Isozizaene + 2 Reduced [2Fe-2S] ferredoxin + 2 H+ + Oxygen <=> (5S)-Albaflavenol + 2 Oxidized [2Fe-2S] ferredoxin + H2O (R08851, EC 1.14.15.39). Catalysed by epi-isozizaene 5-monooxygenase / beta-farnesene synthase: QUY26_12495.
  (5S)-Albaflavenol => Albaflavenone. (5S)-Albaflavenol + 2 Reduced [2Fe-2S] ferredoxin + 2 H+ + Oxygen <=> Albaflavenone + 2 Oxidized [2Fe-2S] ferredoxin + 2 H2O (R08852, EC 1.14.15.39). Catalysed by epi-isozizaene 5-monooxygenase / beta-farnesene synthase: QUY26_12495.
  (5S)-Albaflavenol => Albaflavenone. (5R)-Albaflavenol + 2 Reduced [2Fe-2S] ferredoxin + 2 H+ + Oxygen <=> Albaflavenone + 2 Oxidized [2Fe-2S] ferredoxin + 2 H2O (R08854, EC 1.14.15.39). Catalysed by epi-isozizaene 5-monooxygenase / beta-farnesene synthase: QUY26_12495.
  (+)-epi-Isozizaene => (5S)-Albaflavenol. (+)-epi-Isozizaene + 2 Reduced [2Fe-2S] ferredoxin + 2 H+ + Oxygen <=> (5R)-Albaflavenol + 2 Oxidized [2Fe-2S] ferredoxin + H2O (R08853, EC 1.14.15.39). Catalysed by epi-isozizaene 5-monooxygenase / beta-farnesene synthase: QUY26_12495.
  trans,trans-Farnesyl diphosphate => beta-Farnesene. trans,trans-Farnesyl diphosphate <=> beta-Farnesene + Diphosphate (R08695, EC 4.2.3.47). Catalysed by epi-isozizaene 5-monooxygenase / beta-farnesene synthase: QUY26_12495.

Compounds on the reference map, across all species
trans,trans-Farnesyl diphosphate; Squalene; (S)-2,3-Epoxysqualene; (2E,6E)-Farnesol; Pentalenene; Trichodiene; Aristolochene; (2Z,6E)-Farnesol; Presqualene diphosphate; 2-trans,6-trans-Farnesal; PR-toxin; Nivalenol; Tetrahymanol; Diplopterol; Diploptene; delta-Cadinene; Gossypol; alpha-Amyrin; beta-Amyrin; Lupeol; Taraxerol; Costunolide; Capsidiol; beta-Caryophyllene; alpha-Farnesene; beta-Farnesene; Germacrene B; Humulene; Longifolene; Nerolidol; beta-Selinene; Solavetivone; Vetispiradiene; Amorpha-4,11-diene; (+)-Germacrene A; (-)-Germacrene D; (1E,4S,5E,7R)-Germacra-1(10),5-dien-11-ol; (+)-epi-Isozizaene; Geosmin; (S)-beta-Bisabolene; gamma-Bisabolene; gamma-Humulene; (+)-Valencene; (5S)-Albaflavenol; Albaflavenone; (5R)-Albaflavenol; 8-epi-Cedrol; Germacra-1(10),4,11(13)-trien-12-ol; Germacrene A acid; 5-Epiaristolochene; Solavetivol; 24-Hydroxy-beta-amyrin; (+)-alpha-Santalene; (+)-alpha-Barbatene; (+)-delta-Selinene; (3R,6E)-Nerolidol; Germacrene C; (E)-gamma-Bisabolene; (E)-alpha-Bisabolene; (S)-beta-Macrocarpene; cis-Muurola-3,5-diene; Patchoulol; Isomultiflorenol; Cucurbitadienol; Protostadienol; Arabidiol; Dammarenediol-II; Thalianol; Germanicol; Dammara-20,24-diene; Camelliol C; Lupan-3beta,20-diol; (+)-beta-Chamigrene; Parkeol; Pentalen-13-al; (+)-beta-Caryophyllene; (+)-Caryolan-1-ol; 7-epi-alpha-Selinene; 5-epi-alpha-Selinene; Avermitilol; Achilleol B; alpha-seco-Amyrin; Marneral; beta-seco-Amyrin; Tirucalla-7,24-dien-3beta-ol; Baruol; (E)-2-epi-beta-Caryophyllene; (+)-epi-alpha-Bisabolol; (+)-Thujopsene

Related pathways
  Terpenoid backbone biosynthesis
